L-proline biosynthesis in Mycobacterium novum

Class: Amino-acid biosynthesis. Proteins placed by automatic annotation (unreviewed entries).

Sub-pathway: L-glutamate 5-semialdehyde from L-glutamate
Step 1 of 2: glutamate 5-kinase (EC 2.7.2.11). Genes: proB (MNVM_04240, A0A7I7JHY3)
  L-glutamate + ATP = L-glutamyl 5-phosphate + ADP [RHEA:14877]
Step 2 of 2: glutamate-5-semialdehyde dehydrogenase (EC 1.2.1.41). Genes: proA (MNVM_04110, A0A7I7JHZ0)
  L-glutamate 5-semialdehyde + phosphate + NADP(+) = L-glutamyl 5-phosphate + NADPH + H(+) [RHEA:19541]

Sub-pathway: L-proline from L-glutamate 5-semialdehyde
Step 1 of 1: pyrroline-5-carboxylate reductase (EC 1.5.1.2). Genes: proC (MNVM_13270, A0A7I7JK35)
  L-proline + NAD(+) = (S)-1-pyrroline-5-carboxylate + NADH + 2 H(+) [RHEA:14105]
  L-proline + NADP(+) = (S)-1-pyrroline-5-carboxylate + NADPH + 2 H(+) [RHEA:14109]
